Organism: Pseudomonas graminis. Proteins placed by automatic annotation (unreviewed entries).

Other members. Genes: FX982_01981 (A0A6M8MR16)

Pathway: glycosylphosphatidylinositol-anchor biosynthesis (glycolipid biosynthesis) in Pseudomonas graminis.
